A KEGG organism pathway
Organism: Shewanella mesophila (Prokaryotes > Bacteria > other Gammaproteobacteria > Shewanella)
Projected from a reference pathway through KEGG orthologs, so not all of it need apply to this organism.
Only part of this genome's gene assignments is listed here.

Reaction sequence 1 (genes listed for only part of it):
1) Palmitoyl-CoA => trans-Hexadec-2-enoyl-CoA. Palmitoyl-CoA + FAD <=> trans-Hexadec-2-enoyl-CoA + FADH2 (R01279, EC 1.3.99.-). Catalysed by acyl-CoA dehydrogenase: fadE (K0I73_10040).
2) trans-Hexadec-2-enoyl-CoA <=> (S)-3-Hydroxyhexadecanoyl-CoA. (S)-3-Hydroxyhexadecanoyl-CoA <=> trans-Hexadec-2-enoyl-CoA + H2O (R04738, EC 4.2.1.17). Catalysed by 3-hydroxyacyl-CoA dehydrogenase / enoyl-CoA hydratase / 3-hydroxybutyryl-CoA epimerase: fadJ (K0I73_07175); 3-hydroxyacyl-CoA dehydrogenase / enoyl-CoA hydratase / 3-hydroxybutyryl-CoA epimerase / enoyl-CoA isomerase: fadB (K0I73_00085).
3) (S)-3-Hydroxyhexadecanoyl-CoA <=> 3-Oxopalmitoyl-CoA. (S)-3-Hydroxyhexadecanoyl-CoA + NAD+ <=> 3-Oxopalmitoyl-CoA + NADH + H+ (R04737, EC 1.1.1.35). Catalysed by 3-hydroxyacyl-CoA dehydrogenase / enoyl-CoA hydratase / 3-hydroxybutyryl-CoA epimerase: fadJ; 3-hydroxyacyl-CoA dehydrogenase / enoyl-CoA hydratase / 3-hydroxybutyryl-CoA epimerase / enoyl-CoA isomerase: fadB.
4) 3-Oxopalmitoyl-CoA <=> Tetradecanoyl-CoA + Acetyl-CoA. Tetradecanoyl-CoA + Acetyl-CoA <=> CoA + 3-Oxopalmitoyl-CoA (R03991, EC 2.3.1.16). Catalysed by acetyl-CoA acyltransferase: fadA (K0I73_00080), fadI (K0I73_07170).
5) Tetradecanoyl-CoA => trans-Tetradec-2-enoyl-CoA. Tetradecanoyl-CoA + FAD <=> trans-Tetradec-2-enoyl-CoA + FADH2 (R03990, EC 1.3.99.-). Catalysed by acyl-CoA dehydrogenase: fadE.
6) trans-Tetradec-2-enoyl-CoA <=> (S)-3-Hydroxytetradecanoyl-CoA. (S)-3-Hydroxytetradecanoyl-CoA <=> trans-Tetradec-2-enoyl-CoA + H2O (R04740, EC 4.2.1.17). Catalysed by 3-hydroxyacyl-CoA dehydrogenase / enoyl-CoA hydratase / 3-hydroxybutyryl-CoA epimerase: fadJ; 3-hydroxyacyl-CoA dehydrogenase / enoyl-CoA hydratase / 3-hydroxybutyryl-CoA epimerase / enoyl-CoA isomerase: fadB.
7) (S)-3-Hydroxytetradecanoyl-CoA <=> 3-Oxotetradecanoyl-CoA. (S)-3-Hydroxytetradecanoyl-CoA + NAD+ <=> 3-Oxotetradecanoyl-CoA + NADH (R04739, EC 1.1.1.35). Catalysed by 3-hydroxyacyl-CoA dehydrogenase / enoyl-CoA hydratase / 3-hydroxybutyryl-CoA epimerase: fadJ; 3-hydroxyacyl-CoA dehydrogenase / enoyl-CoA hydratase / 3-hydroxybutyryl-CoA epimerase / enoyl-CoA isomerase: fadB.
8) 3-Oxotetradecanoyl-CoA <=> Lauroyl-CoA + Acetyl-CoA. Lauroyl-CoA + Acetyl-CoA <=> CoA + 3-Oxotetradecanoyl-CoA (R03858, EC 2.3.1.16). Catalysed by acetyl-CoA acyltransferase: fadA, fadI.
9) Lauroyl-CoA => 2-trans-Dodecenoyl-CoA. Lauroyl-CoA + FAD <=> 2-trans-Dodecenoyl-CoA + FADH2 (R03857, EC 1.3.99.-). Catalysed by acyl-CoA dehydrogenase: fadE.
10) 2-trans-Dodecenoyl-CoA <=> (S)-3-Hydroxydodecanoyl-CoA. (S)-3-Hydroxydodecanoyl-CoA <=> 2-trans-Dodecenoyl-CoA + H2O (R04170, EC 4.2.1.17). Catalysed by 3-hydroxyacyl-CoA dehydrogenase / enoyl-CoA hydratase / 3-hydroxybutyryl-CoA epimerase: fadJ; 3-hydroxyacyl-CoA dehydrogenase / enoyl-CoA hydratase / 3-hydroxybutyryl-CoA epimerase / enoyl-CoA isomerase: fadB.
11) (S)-3-Hydroxydodecanoyl-CoA <=> 3-Oxododecanoyl-CoA. (S)-3-Hydroxydodecanoyl-CoA + NAD+ <=> 3-Oxododecanoyl-CoA + NADH + H+ (R04741, EC 1.1.1.35). Catalysed by 3-hydroxyacyl-CoA dehydrogenase / enoyl-CoA hydratase / 3-hydroxybutyryl-CoA epimerase: fadJ; 3-hydroxyacyl-CoA dehydrogenase / enoyl-CoA hydratase / 3-hydroxybutyryl-CoA epimerase / enoyl-CoA isomerase: fadB.
12) 3-Oxododecanoyl-CoA <=> Decanoyl-CoA + Acetyl-CoA. Decanoyl-CoA + Acetyl-CoA <=> CoA + 3-Oxododecanoyl-CoA (R04742, EC 2.3.1.16). Catalysed by acetyl-CoA acyltransferase: fadA, fadI.
13) Decanoyl-CoA => trans-Dec-2-enoyl-CoA. Decanoyl-CoA + FAD <=> trans-Dec-2-enoyl-CoA + FADH2 (R04754, EC 1.3.99.-). Catalysed by acyl-CoA dehydrogenase: fadE.
14) trans-Dec-2-enoyl-CoA <=> (S)-Hydroxydecanoyl-CoA. (S)-Hydroxydecanoyl-CoA <=> trans-Dec-2-enoyl-CoA + H2O (R04744, EC 4.2.1.17). Catalysed by 3-hydroxyacyl-CoA dehydrogenase / enoyl-CoA hydratase / 3-hydroxybutyryl-CoA epimerase: fadJ; 3-hydroxyacyl-CoA dehydrogenase / enoyl-CoA hydratase / 3-hydroxybutyryl-CoA epimerase / enoyl-CoA isomerase: fadB.
15) (S)-Hydroxydecanoyl-CoA <=> 3-Oxodecanoyl-CoA. Reaction R04743.
16) 3-Oxodecanoyl-CoA <=> Octanoyl-CoA + Acetyl-CoA. Octanoyl-CoA + Acetyl-CoA <=> CoA + 3-Oxodecanoyl-CoA (R03778, EC 2.3.1.16). Catalysed by acetyl-CoA acyltransferase: fadA, fadI.
17) Octanoyl-CoA => trans-Oct-2-enoyl-CoA. Octanoyl-CoA + FAD <=> trans-Oct-2-enoyl-CoA + FADH2 (R03777, EC 1.3.99.-). Catalysed by acyl-CoA dehydrogenase: fadE.
18) trans-Oct-2-enoyl-CoA <=> (S)-3-Hydroxyoctanoyl-CoA. (S)-3-Hydroxyoctanoyl-CoA <=> trans-Oct-2-enoyl-CoA + H2O (R04746, EC 4.2.1.17). Catalysed by 3-hydroxyacyl-CoA dehydrogenase / enoyl-CoA hydratase / 3-hydroxybutyryl-CoA epimerase: fadJ; 3-hydroxyacyl-CoA dehydrogenase / enoyl-CoA hydratase / 3-hydroxybutyryl-CoA epimerase / enoyl-CoA isomerase: fadB.
19) (S)-3-Hydroxyoctanoyl-CoA <=> 3-Oxooctanoyl-CoA. (S)-3-Hydroxyoctanoyl-CoA + NAD+ <=> 3-Oxooctanoyl-CoA + NADH + H+ (R04745, EC 1.1.1.35). Catalysed by 3-hydroxyacyl-CoA dehydrogenase / enoyl-CoA hydratase / 3-hydroxybutyryl-CoA epimerase: fadJ; 3-hydroxyacyl-CoA dehydrogenase / enoyl-CoA hydratase / 3-hydroxybutyryl-CoA epimerase / enoyl-CoA isomerase: fadB.
20) 3-Oxooctanoyl-CoA <=> Hexanoyl-CoA + Acetyl-CoA. Hexanoyl-CoA + Acetyl-CoA <=> CoA + 3-Oxooctanoyl-CoA (R04747, EC 2.3.1.16). Catalysed by acetyl-CoA acyltransferase: fadA, fadI.
21) Hexanoyl-CoA => trans-Hex-2-enoyl-CoA. Hexanoyl-CoA + FAD <=> trans-Hex-2-enoyl-CoA + FADH2 (R04751, EC 1.3.99.-). Catalysed by acyl-CoA dehydrogenase: fadE.
22) trans-Hex-2-enoyl-CoA <=> (S)-Hydroxyhexanoyl-CoA. (S)-Hydroxyhexanoyl-CoA <=> trans-Hex-2-enoyl-CoA + H2O (R04749, EC 4.2.1.17). Catalysed by 3-hydroxyacyl-CoA dehydrogenase / enoyl-CoA hydratase / 3-hydroxybutyryl-CoA epimerase: fadJ; 3-hydroxyacyl-CoA dehydrogenase / enoyl-CoA hydratase / 3-hydroxybutyryl-CoA epimerase / enoyl-CoA isomerase: fadB.
23) (S)-Hydroxyhexanoyl-CoA <=> 3-Oxohexanoyl-CoA. (S)-Hydroxyhexanoyl-CoA + NAD+ <=> 3-Oxohexanoyl-CoA + NADH + H+ (R04748, EC 1.1.1.35). Catalysed by 3-hydroxyacyl-CoA dehydrogenase / enoyl-CoA hydratase / 3-hydroxybutyryl-CoA epimerase: fadJ; 3-hydroxyacyl-CoA dehydrogenase / enoyl-CoA hydratase / 3-hydroxybutyryl-CoA epimerase / enoyl-CoA isomerase: fadB.
24) 3-Oxohexanoyl-CoA <=> Butanoyl-CoA + Acetyl-CoA. Acetyl-CoA + Butanoyl-CoA <=> CoA + 3-Oxohexanoyl-CoA (R01177, EC 2.3.1.16, 2.3.1.9). Catalysed by acetyl-CoA C-acetyltransferase: K0I73_07810; acetyl-CoA acyltransferase: fadA, fadI.
25) Butanoyl-CoA => Crotonoyl-CoA. Butanoyl-CoA + FAD <=> FADH2 + Crotonoyl-CoA (R01175, EC 1.3.99.-). Catalysed by acyl-CoA dehydrogenase: fadE.
26) Crotonoyl-CoA <=> (S)-3-Hydroxybutanoyl-CoA. (S)-3-Hydroxybutanoyl-CoA <=> Crotonoyl-CoA + H2O (R03026, EC 4.2.1.17). Catalysed by 3-hydroxyacyl-CoA dehydrogenase / enoyl-CoA hydratase / 3-hydroxybutyryl-CoA epimerase: fadJ; 3-hydroxyacyl-CoA dehydrogenase / enoyl-CoA hydratase / 3-hydroxybutyryl-CoA epimerase / enoyl-CoA isomerase: fadB.
27) (S)-3-Hydroxybutanoyl-CoA <=> Acetoacetyl-CoA. (S)-3-Hydroxybutanoyl-CoA + NAD+ <=> Acetoacetyl-CoA + NADH + H+ (R01975, EC 1.1.1.35). Catalysed by 3-hydroxyacyl-CoA dehydrogenase / enoyl-CoA hydratase / 3-hydroxybutyryl-CoA epimerase: fadJ; 3-hydroxyacyl-CoA dehydrogenase / enoyl-CoA hydratase / 3-hydroxybutyryl-CoA epimerase / enoyl-CoA isomerase: fadB.
28) Acetoacetyl-CoA <=> Acetyl-CoA. 2 Acetyl-CoA <=> CoA + Acetoacetyl-CoA (R00238, EC 2.3.1.16, 2.3.1.9). Catalysed by acetyl-CoA C-acetyltransferase: K0I73_07810; acetyl-CoA acyltransferase: fadA, fadI.

Further reactions:
  Hexadecanoic acid <=> Palmitoyl-CoA. ATP + Hexadecanoic acid + CoA <=> AMP + Palmitoyl-CoA + Diphosphate (R01280, EC 6.2.1.3). Catalysed by long-chain-fatty-acid---CoA ligase: K0I73_03885, K0I73_06300, fadD (K0I73_10455), K0I73_18720.
  (S)-3-Hydroxybutanoyl-CoA <=> (R)-3-Hydroxybutanoyl-CoA (R03276, EC 5.1.2.3). Catalysed by 3-hydroxyacyl-CoA dehydrogenase / enoyl-CoA hydratase / 3-hydroxybutyryl-CoA epimerase: fadJ; 3-hydroxyacyl-CoA dehydrogenase / enoyl-CoA hydratase / 3-hydroxybutyryl-CoA epimerase / enoyl-CoA isomerase: fadB.
  cis,cis-3,6-Dodecadienoyl-CoA <=> trans,cis-Lauro-2,6-dienoyl-CoA (R04756, EC 5.3.3.8). Catalysed by 3-hydroxyacyl-CoA dehydrogenase / enoyl-CoA hydratase / 3-hydroxybutyryl-CoA epimerase / enoyl-CoA isomerase: fadB.
  Primary alcohol <=> Aldehyde. Primary alcohol + NAD+ <=> Aldehyde + NADH + H+ (R00623, EC 1.1.1.1). Catalysed by S-(hydroxymethyl)glutathione dehydrogenase / alcohol dehydrogenase: K0I73_11470; acetaldehyde dehydrogenase / alcohol dehydrogenase: adhE (K0I73_09780); alcohol dehydrogenase: yiaY (K0I73_13390).

The pathway described above: Fatty acid degradation - Shewanella mesophila
KEGG pathway smes00071
Class: Metabolism > Lipid metabolism

Modules complete in this genome:
  beta-Oxidation, acyl-CoA synthesis (M00086)
  beta-Oxidation (M00087)
